Cysteine biosynthesis in Parasphaerochaeta coccoides DSM 17374

Genome GCF_000208385.1 (Spirochaetota); 2 of 8 orthologous groups present.

- CysE, Serine acetyltransferase (COG1045; EC 2.3.1.30): SPICO_RS05195 (WP_013739626.1, 319 aa)
- CysK, Cysteine synthase (COG0031; EC 2.5.1.47): SPICO_RS08960 (WP_013740349.1, 307 aa)
Not found in this genome: CysN (COG2895), MET3 (COG2046), CysC (COG0529), CysH (COG0175), CysJ (COG0369), CysI (COG0155)
